One subsystem of EMBL GEMs Oceanicoccus sagamiensis NBRC 107125, a genome-scale metabolic model of Oceanicoccus sagamiensis NBRC 107125: 21 reactions and 13 genes.
The model file names no subsystems; reactions are grouped by the subsystem or pathway that their identifiers have in BiGG, VMH, KEGG or MetaCyc, so a group may be only a fragment of its pathway.

- Acetaldehyde [extracellular space] ⇌ Acetaldehyde [cytosol]. Acetaldehyde reversible transport, spontaneous (no gene).
- L-Alanine [extracellular space] + Sodium [extracellular space] → L-Alanine [cytosol] + Sodium [cytosol]. Alanine-Sodium symporter, encoded by WP_085760291.1.
- L-Arginine [extracellular space] + H+ [extracellular space] → L-Arginine [cytosol] + H+ [cytosol]. L arganine reversible transport via proton symport, encoded by WP_085759323.1.
- L-Arginine [extracellular space] ⇌ L-Arginine [cytosol]. ARGtiDF, encoded by WP_085759323.1.
- Benzoate [extracellular space] ⇌ Benzoate [cytosol]. Benzoate transport (diffusion), spontaneous (no gene).
- Choline [extracellular space] + H+ [extracellular space] ⇌ Choline [cytosol] + H+ [cytosol]. Choline transport via proton symport, encoded by WP_085757242.1.
- CO2 [extracellular space] ⇌ CO2 [cytosol]. CO2 transporter via diffusion, spontaneous (no gene).
- ATP [cytosol] + H2O [cytosol] + Deoxyribose [extracellular space] → ADP [cytosol] + H+ [cytosol] + Phosphate [cytosol] + Deoxyribose [cytosol]. Deoxyribose transport via ABC system, no gene assigned.
- H2O [extracellular space] ⇌ H2O [cytosol]. H2O transport via diffusion, encoded by WP_085756989.1 (can also be spontaneous).
- Hydrogen sulfide [extracellular space] ⇌ Hydrogen sulfide [cytosol]. H2St, spontaneous (no gene).
- H+ [extracellular space] + Potassium [extracellular space] → H+ [cytosol] + Potassium [cytosol]. Potassium reversible transport  via proton symport, encoded by WP_085758175.1 or WP_085759663.1 or WP_085760016.1.
- L-Lysine [extracellular space] ⇌ L-Lysine [cytosol]. LYStiDF, encoded by WP_085759323.1.
- Ammonium [extracellular space] ⇌ Ammonium [cytosol]. Ammonia reversible transport, encoded by WP_085758269.1 (can also be spontaneous).
- O2 [extracellular space] ⇌ O2 [cytosol]. O2 transport  diffusion, spontaneous (no gene).
- H+ [extracellular space] + Orotate [extracellular space] → H+ [cytosol] + Orotate [cytosol]. Orotic acid transport inout via proton symporter, no gene assigned.
- H+ [extracellular space] + Phosphate [extracellular space] ⇌ H+ [cytosol] + Phosphate [cytosol]. Phosphate reversible transport via symport, encoded by WP_085757749.1 or WP_085758027.1.
- H+ [extracellular space] + L-Proline [extracellular space] ⇌ H+ [cytosol] + L-Proline [cytosol]. L proline reversible transport via proton symport, encoded by WP_085759269.1 or WP_085760315.1.
- Sodium [extracellular space] + L-Proline [extracellular space] → Sodium [cytosol] + L-Proline [cytosol]. Na+/Proline-L symporter, encoded by WP_085760315.1.
- Spermidine [cytosol] + H+ [extracellular space] → H+ [cytosol] + Spermidine [extracellular space]. Spermidine transport out via proton antiport, encoded by WP_085757249.1.
- Ornithine [extracellular space] ⇌ Ornithine [cytosol]. Ornithine transport via diffusion, encoded by WP_085759323.1.
- Ornithine [cytosol] + Putrescine [extracellular space] ⇌ Putrescine [cytosol] + Ornithine [extracellular space]. Putrescine/ornithine antiporter, no gene assigned.

Genes: WP_085760291.1, WP_085759323.1, WP_085757242.1, WP_085756989.1, WP_085758175.1, WP_085759663.1, WP_085760016.1, WP_085758269.1, WP_085757749.1, WP_085758027.1, WP_085759269.1, WP_085760315.1, WP_085757249.1

Subsystem: Transport, extracellular